Coenzyme metabolism > molybdenum cofactor biosynthesis
Capsicum annuum, MapMan bin assignment (PLAZA 5.0)

Identifier: 7.1
Parent bin: Coenzyme metabolism
Child terms with annotated genes: Coenzyme metabolism > molybdenum cofactor biosynthesis > precursor Z biosynthesis (3); Coenzyme metabolism > molybdenum cofactor biosynthesis > molybdopterin biosynthesis (4); Coenzyme metabolism > molybdenum cofactor biosynthesis > molybdenum ion insertion (1); Coenzyme metabolism > molybdenum cofactor biosynthesis > modification (1)

Coenzyme metabolism > molybdenum cofactor biosynthesis > precursor Z biosynthesis (3):
- CAN.G1178.29
- CAN.G129.48
- CAN.G1385.4

Coenzyme metabolism > molybdenum cofactor biosynthesis > molybdopterin biosynthesis (4):
CAN.G1099.1, CAN.G337.68, CAN.G65.208, CAN.G836.15

Coenzyme metabolism > molybdenum cofactor biosynthesis > molybdenum ion insertion (1):
CAN.G651.7

Coenzyme metabolism > molybdenum cofactor biosynthesis > modification (1):
- CAN.G943.42
